Pentose and glucuronate interconversions in Lachancea thermotolerans
Subsystem of ecModel (Yeast-Species-GEMs, ec_Lachancea_thermotolerans_GEM), a genome-scale metabolic model of Lachancea thermotolerans. It holds 16 reactions and 14 genes.

1. alcohol dehydrogenase (glycerol, NADP), EC 1.1.1.-, 1.1.1.21
   D-glyceraldehyde + H+ + NADPH -> glycerol + NADP(+)  (cytoplasm)
   Genes: C5DIV7_LACTC or C5DB86_LACTC or C5DB86_LACTC or C5DNJ4_LACTC or C5DJF8_LACTC or C5DJI1_LACTC or C5DBL0_LACTC

2. aldehyde dehydrogenase (2-methylbutanol, NADP), EC 1.1.1.-, 1.1.1.2
   2-methylbutanal + H+ + NADPH -> 2-methylbutanol + NADP(+)  (cytoplasm)
   Genes: C5DIV7_LACTC or C5DB86_LACTC or C5DB86_LACTC or C5DHX8_LACTC or C5DJF8_LACTC or C5DBL0_LACTC

3. aldehyde dehydrogenase (2-phenylethanol, NADP), EC 1.1.1.2
   H+ + NADPH + phenylacetaldehyde -> 2-phenylethanol + NADP(+)  (cytoplasm)
   Genes: C5DHX8_LACTC

4. aldehyde dehydrogenase (isoamyl alcohol, NADP), EC 1.1.1.2
   3-methylbutanal + H+ + NADPH -> isoamylol + NADP(+)  (cytoplasm)
   Genes: C5DHX8_LACTC

5. aldehyde dehydrogenase (isobutyl alcohol, NADP), EC 1.1.1.2
   H+ + isobutyraldehyde + NADPH -> isobutanol + NADP(+)  (cytoplasm)
   Genes: C5DHX8_LACTC

6. arabinose reductase, EC 1.1.1.-, 1.1.1.21
   H+ + L-arabinose + NADPH -> L-arabinitol + NADP(+)  (cytoplasm)
   Genes: C5DNJ4_LACTC or C5DJI1_LACTC

7. D-sorbitol dehydrogenase (D-fructose producing), EC 1.1.1.14
   D-glucitol + NAD -> D-fructose + H+ + NADH  (cytoplasm)
   Genes: C5DNQ4_LACTC

8. L-lactaldehyde:NADP+ 1-oxidoreductase, EC 1.1.1.-, 1.1.1.21, 1.1.1.265, 1.1.1.283
   H+ + methylglyoxal + NADPH -> (S)-lactaldehyde + NADP(+)  (cytoplasm)
   Genes: C5DKE5_LACTC or C5DI48_LACTC or C5DCV8_LACTC or C5DNJ4_LACTC or C5DJI1_LACTC

9. L-sorbitol dehydrogenase (L-sorbose-producing), EC 1.1.1.14
   L-glucitol + NAD -> H+ + L-sorbose + NADH  (cytoplasm)
   Genes: C5DNQ4_LACTC

10. xylose reductase, EC 1.1.1.-, 1.1.1.21
   D-xylose + H+ + NADPH -> NADP(+) + xylitol  (cytoplasm)
   Genes: C5DNJ4_LACTC or C5DJI1_LACTC

11. xylitol dehydrogenase (D-xyulose-forming), EC 1.1.1.9
   NAD + xylitol -> D-xylulose + H+ + NADH  (cytoplasm)
   Genes: C5DNQ4_LACTC

12. xylulokinase, EC 2.7.1.17
   ATP + D-xylulose -> ADP + D-xylulose 5-phosphate + H+  (cytoplasm)
   Genes: C5DCC3_LACTC

13. ribulose 5-phosphate 3-epimerase (reversible) (No1)
   D-xylulose 5-phosphate + 2.1368e-07 prot_C5DKN4 -> D-ribulose 5-phosphate  (cytoplasm)
   Genes: C5DKN4_LACTC

14. ribulose 5-phosphate 3-epimerase (No1)
   D-ribulose 5-phosphate + 2.1368e-07 prot_C5DKN4 -> D-xylulose 5-phosphate  (cytoplasm)
   Genes: C5DKN4_LACTC

15. UTP-glucose-1-phosphate uridylyltransferase (No1)
   D-glucose 1-phosphate + H+ + UTP + 6.9444e-06 prot_C5DGQ6 -> diphosphate + UDP-D-glucose  (cytoplasm)
   Genes: C5DGQ6_LACTC

16. UTP-glucose-1-phosphate uridylyltransferase (reversible) (No1)
   diphosphate + UDP-D-glucose + 4.3745e-05 prot_C5DGQ6 -> D-glucose 1-phosphate + H+ + UTP  (cytoplasm)
   Genes: C5DGQ6_LACTC